A KEGG organism pathway
Organism: Sebaldella termitidis (Prokaryotes > Bacteria > Fusobacteriota > Sebaldella)
Projected from a reference pathway through KEGG orthologs, so not all of it need apply to this organism.

Reaction sequence 1:
(1) D-Ribulose 5-phosphate + Formaldehyde <=> D-arabino-Hex-3-ulose 6-phosphate (R05338, EC 4.1.2.43). Catalysed by 3-hexulose-6-phosphate synthase: Sterm_1849, Sterm_3212.
(2) D-arabino-Hex-3-ulose 6-phosphate <=> D-Fructose 6-phosphate (R05339, EC 5.3.1.27). Catalysed by 6-phospho-3-hexuloisomerase: Sterm_1850, Sterm_3213, Sterm_3836.
(3) D-Fructose 6-phosphate => D-Fructose 1,6-bisphosphate. ATP + D-Fructose 6-phosphate <=> ADP + D-Fructose 1,6-bisphosphate (R00756, EC 2.7.1.11). Catalysed by 6-phosphofructokinase 1: Sterm_1715.
(4) D-Fructose 1,6-bisphosphate <=> D-Glyceraldehyde 3-phosphate. D-Fructose 1,6-bisphosphate <=> Glycerone phosphate + D-Glyceraldehyde 3-phosphate (R01068, EC 4.1.2.13). Catalysed by fructose-bisphosphate aldolase, class II: Sterm_0504, Sterm_0657, Sterm_1650, Sterm_2033, Sterm_2749, Sterm_2750, Sterm_4019.

Reaction sequence 2 (genes listed for only part of it):
(1) beta-D-Glucose 6-phosphate => D-Glucono-1,5-lactone 6-phosphate. Reaction R02736 or R10907. No gene is listed for this step.
(2) D-Glucono-1,5-lactone 6-phosphate => 6-Phospho-D-gluconate. D-Glucono-1,5-lactone 6-phosphate + H2O <=> 6-Phospho-D-gluconate (R02035, EC 3.1.1.31). Catalysed by 6-phosphogluconolactonase: Sterm_0768.
(3) 6-Phospho-D-gluconate => D-Ribulose 5-phosphate. Reaction R01528 or R10221. No gene is listed for this step.
(4) D-Ribulose 5-phosphate <=> D-Xylulose 5-phosphate (R01529, EC 5.1.3.1). Catalysed by ribulose-phosphate 3-epimerase: Sterm_2043, Sterm_3837, Sterm_4126.
(5) From the product of step 3: D-Ribulose 5-phosphate <=> D-Ribose 5-phosphate. D-Ribose 5-phosphate <=> D-Ribulose 5-phosphate (R01056, EC 5.3.1.6). Catalysed by ribose 5-phosphate isomerase B: Sterm_0652, Sterm_2209, Sterm_3431.
(6) D-Ribose 5-phosphate + D-Xylulose 5-phosphate <=> Sedoheptulose 7-phosphate + D-Glyceraldehyde 3-phosphate. Sedoheptulose 7-phosphate + D-Glyceraldehyde 3-phosphate <=> D-Ribose 5-phosphate + D-Xylulose 5-phosphate (R01641, EC 2.2.1.1). Catalysed by transketolase: Sterm_1467, Sterm_1468, Sterm_1547, Sterm_3364, Sterm_3365, Sterm_3765.
(7) Sedoheptulose 7-phosphate + D-Glyceraldehyde 3-phosphate <=> D-Erythrose 4-phosphate + D-Fructose 6-phosphate. Reaction R08575. No gene is listed for this step.
(8) D-Erythrose 4-phosphate + D-Xylulose 5-phosphate <=> D-Fructose 6-phosphate + D-Glyceraldehyde 3-phosphate. D-Fructose 6-phosphate + D-Glyceraldehyde 3-phosphate <=> D-Erythrose 4-phosphate + D-Xylulose 5-phosphate (R01067, EC 2.2.1.1). Catalysed by transketolase: Sterm_1467, Sterm_1468, Sterm_1547, Sterm_3364, Sterm_3365, Sterm_3765.
(9) D-Fructose 6-phosphate <=> alpha-D-Glucose 6-phosphate. alpha-D-Glucose 6-phosphate <=> D-Fructose 6-phosphate (R13199, EC 5.3.1.9). Catalysed by glucose-6-phosphate isomerase: Sterm_4130; glucose-6-phosphate isomerase, archaeal: Sterm_3005, Sterm_3011.
(10) alpha-D-Glucose 6-phosphate <=> beta-D-Glucose 6-phosphate (R02739, EC 5.3.1.9). Catalysed by glucose-6-phosphate isomerase: Sterm_4130; glucose-6-phosphate isomerase, archaeal: Sterm_3005, Sterm_3011.

Further reactions:
* 2-Dehydro-3-deoxy-6-phospho-D-gluconate <=> D-Glyceraldehyde 3-phosphate + Pyruvate (R05605, EC 4.1.2.14). Catalysed by 2-dehydro-3-deoxyphosphogluconate aldolase / (4S)-4-hydroxy-2-oxoglutarate aldolase: Sterm_0219, Sterm_0946, Sterm_3193, Sterm_4059; 2-dehydro-3-deoxy-phosphogluconate aldolase: Sterm_0677, Sterm_0959, Sterm_3865.
* D-Ribose 5-phosphate <=> 5-Phospho-alpha-D-ribose 1-diphosphate. ATP + D-Ribose 5-phosphate <=> AMP + 5-Phospho-alpha-D-ribose 1-diphosphate (R01049, EC 2.7.6.1). Catalysed by ribose-phosphate pyrophosphokinase: Sterm_0640.
* D-Glyceraldehyde => D-Glycerate. D-Glyceraldehyde + H2O + Oxidized ferredoxin <=> D-Glycerate + H+ + Reduced ferredoxin (R08571, EC 1.2.7.5). Catalysed by aldehyde:ferredoxin oxidoreductase: Sterm_1112, Sterm_1677.
* 2-Dehydro-3-deoxy-D-gluconate => 2-Dehydro-3-deoxy-6-phospho-D-gluconate. ATP + 2-Dehydro-3-deoxy-D-gluconate <=> ADP + 2-Dehydro-3-deoxy-6-phospho-D-gluconate (R01541, EC 2.7.1.45). Catalysed by 2-dehydro-3-deoxygluconokinase: Sterm_0674, Sterm_4058.
* D-Glyceraldehyde 3-phosphate => 3-Phospho-D-glycerate. D-Glyceraldehyde 3-phosphate + NADP+ + H2O <=> 3-Phospho-D-glycerate + NADPH + H+ (R01058, EC 1.2.1.9). Catalysed by glyceraldehyde-3-phosphate dehydrogenase (NADP+): Sterm_1098.
* D-Fructose 1,6-bisphosphate => D-Fructose 6-phosphate. D-Fructose 1,6-bisphosphate + H2O <=> D-Fructose 6-phosphate + Orthophosphate (R00762, EC 3.1.3.11). Catalysed by fructose-1,6-bisphosphatase III: Sterm_2023.
* alpha-D-Glucose 6-phosphate <=> beta-D-Fructose 6-phosphate (R02740, EC 5.3.1.9). Catalysed by glucose-6-phosphate isomerase: Sterm_4130; glucose-6-phosphate isomerase, archaeal: Sterm_3005, Sterm_3011.
* D-Ribose <=> D-Ribose 5-phosphate. ATP + D-Ribose <=> ADP + D-Ribose 5-phosphate (R01051, EC 2.7.1.15). Catalysed by ribokinase: Sterm_0276, Sterm_3631.
* alpha-D-Ribose 1-phosphate <=> D-Ribose 5-phosphate (R01057, EC 5.4.2.2, 5.4.2.7). Catalysed by phosphoglucomutase: Sterm_3321; phosphopentomutase: Sterm_0355, Sterm_1791.
* 2-Deoxy-D-ribose 1-phosphate <=> 2-Deoxy-D-ribose 5-phosphate (R02749, EC 5.4.2.7). Catalysed by phosphopentomutase: Sterm_0355, Sterm_1791.
* 2-Deoxy-D-ribose 5-phosphate <=> D-Glyceraldehyde 3-phosphate. 2-Deoxy-D-ribose 5-phosphate <=> D-Glyceraldehyde 3-phosphate + Acetaldehyde (R01066, EC 4.1.2.4). Catalysed by deoxyribose-phosphate aldolase: Sterm_1790, Sterm_3256, Sterm_3408, Sterm_3719.
* Deoxyribose <=> 2-Deoxy-D-ribose 5-phosphate. 2-Deoxy-D-ribose 5-phosphate + ADP <=> Deoxyribose + ATP (R02750, EC 2.7.1.15). Catalysed by ribokinase: Sterm_0276, Sterm_3631.
* 2-Amino-2-deoxy-D-gluconate => D-Glucosaminate-6-phosphate. 2-Amino-2-deoxy-D-gluconate + Protein N(pi)-phospho-L-histidine <=> D-Glucosaminate-6-phosphate + Protein histidine (R10407, EC 2.7.1.203). Catalysed by D-glucosaminate PTS system EIIA component: Sterm_3205, Sterm_3864; D-glucosaminate PTS system EIIB component: Sterm_0951, Sterm_3206, Sterm_3863; D-glucosaminate PTS system EIIC component: Sterm_3207, Sterm_3862; D-glucosaminate PTS system EIID component: Sterm_3208, Sterm_3861.

The pathway described above: Pentose phosphate pathway - Sebaldella termitidis
KEGG pathway str00030
Class: Metabolism > Carbohydrate metabolism

The pentose phosphate pathway is a process of glucose turnover that produces NADPH as reducing equivalents and pentoses as essential parts of nucleotides. There are two different phases in the pathway. One is irreversible oxidative phase in which glucose-6P is converted to ribulose-5P by oxidative decarboxylation, and NADPH is generated. The other is reversible non-oxidative phase in which phosphorylated sugars are interconverted to generate xylulose-5P, ribulose-5P, and ribose-5P. Phosphoribosyl pyrophosphate (PRPP) formed from ribose-5P is an activated compound used in the biosynthesis of histidine and purine/pyrimidine nucleotides. This pathway map also shows the Entner-Doudoroff pathway where 6-P-gluconate is dehydrated and then cleaved into pyruvate and glyceraldehyde-3P.

Modules complete in this genome:
* Formaldehyde assimilation, ribulose monophosphate pathway (M00345)
* PRPP biosynthesis, ribose-5P => PRPP (M00005)
* Galacturonate degradation, bacteria, galacturonate => pyruvate + glyceraldehyde-3P (M00631)
